Pathway: Flagellar assembly - Flavobacterium channae
KEGG pathway fcb02040
Organism: Flavobacterium channae (Prokaryotes > Bacteria > Bacteroidota > Flavobacterium)
Projected from a reference pathway through KEGG orthologs, so not all of it need apply to this organism.
Only part of this genome's gene assignments is listed here.
Class: Cellular Processes > Cell motility

## Genes
  rpoN (LOS89_11930): RNA polymerase sigma-54 factor [K03092]
